A KEGG organism pathway
Organism: Micromonospora sagamiensis (Prokaryotes > Bacteria > Actinomycetota > Micromonospora)
The steps and any description are KEGG's general ones. This genome's genes are matched to them by orthology.

## Reactions
L-Asparagine => L-Aspartate. L-Asparagine + H2O <=> L-Aspartate + Ammonia (R00485, EC 3.5.1.1). Catalysed by L-asparaginase: ansA (GCM10017556_24560).
Dhurrin => (S)-4-Hydroxymandelonitrile. Dhurrin + H2O <=> (S)-4-Hydroxymandelonitrile + beta-D-Glucose (R10035, EC 3.2.1.21). Catalysed by beta-glucosidase: bglX (GCM10017556_50830), GCM10017556_56720; beta-glucosidase: bglB (GCM10017556_03660), bglB (GCM10017556_09220), GCM10017556_19410, GCM10017556_42000.
Glycine <=> L-Serine. 5,10-Methylenetetrahydrofolate + Glycine + H2O <=> Tetrahydrofolate + L-Serine (R00945, EC 2.1.2.1). Catalysed by glycine hydroxymethyltransferase: glyA (GCM10017556_13860), GCM10017556_50610, glyA (GCM10017556_53960).
Glycine => Hydrogen cyanide. Glycine + 2 Acceptor <=> Hydrogen cyanide + CO2 + 2 Reduced acceptor (R05704, EC 1.4.99.5). Catalysed by hydrogen cyanide synthase HcnC: hcnC (GCM10017556_23080).
Prunasin => Mandelonitrile. Prunasin + H2O <=> Mandelonitrile + D-Glucose (R02558, EC 3.2.1.21). Catalysed by beta-glucosidase: bglX, GCM10017556_56720; beta-glucosidase: bglB, GCM10017556_19410, GCM10017556_42000.
Amygdalin => Prunasin. Prunasin + D-Glucose <=> Amygdalin + H2O (R02985, EC 3.2.1.21). Catalysed by beta-glucosidase: bglX, GCM10017556_56720; beta-glucosidase: bglB, GCM10017556_19410, GCM10017556_42000.
Lotaustralin => (2R)-2-Hydroxy-2-methylbutanenitrile. Lotaustralin + H2O <=> (2R)-2-Hydroxy-2-methylbutanenitrile + beta-D-Glucose (R10039, EC 3.2.1.21). Catalysed by beta-glucosidase: bglX, GCM10017556_56720; beta-glucosidase: bglB, GCM10017556_19410, GCM10017556_42000.
Linamarin => Acetone cyanohydrin. Linamarin + H2O <=> Acetone cyanohydrin + beta-D-Glucose (R10040, EC 3.2.1.21). Catalysed by beta-glucosidase: bglX, GCM10017556_56720; beta-glucosidase: bglB, GCM10017556_19410, GCM10017556_42000.

Name of this pathway: Cyanoamino acid metabolism - Micromonospora sagamiensis
KEGG pathway msag00460
Class: Metabolism > Metabolism of other amino acids
